# Cell cycle > mitosis and meiosis > meiotic recombination > meiotic crossover > class I interference-sensitive crossover pathway > DNA helicase (RCK/MER3)

Organism: Arabidopsis thaliana
Source: MapMan bin assignment (Mercator4 X4, Ensembl Plants 39)

Genes assigned to this bin (1):
- RCK (DNA helicase ROCK-N-ROLLERS)

Identifier: 13.3.6.5.1.1
Parent bin: Cell cycle > mitosis and meiosis > meiotic recombination > meiotic crossover > class I interference-sensitive crossover pathway
